D-glycero-D-manno-heptose 7-phosphate biosynthesis in Spirosoma terrae

Class: Carbohydrate biosynthesis. Proteins placed by automatic annotation (unreviewed entries).

Sub-pathway: D-glycero-alpha-D-manno-heptose 7-phosphate and D-glycero-beta-D-manno-heptose 7-phosphate from sedoheptulose 7-phosphate
Step 1 of 1: D-sedoheptulose-7-phosphate isomerase (EC 5.3.1.28). Genes: lpcA (GK108_26710, A0A6L9LD74)
  2 D-sedoheptulose 7-phosphate = D-glycero-alpha-D-manno-heptose 7-phosphate + D-glycero-beta-D-manno-heptose 7-phosphate [RHEA:27489]
